Pathway: Pentose and glucuronate interconversions - Dorea formicigenerans
KEGG pathway dfm00040
Organism: Dorea formicigenerans (Prokaryotes > Bacteria > Clostridia > Dorea)
Projected from a reference pathway through KEGG orthologs, so not all of it need apply to this organism.
Class: Metabolism > Carbohydrate metabolism

Galacturonate degradation, bacteria, galacturonate => pyruvate + glyceraldehyde-3P (module M00631, partly present):
1. D-Galacturonate <=> D-Tagaturonate (R01983, EC 5.3.1.12). Catalysed by glucuronate isomerase: uxaC (NQ560_04570).
2. D-Tagaturonate => D-Altronate. D-Altronate + NAD+ <=> D-Tagaturonate + NADH + H+ (R02555, EC 1.1.1.58). Catalysed by tagaturonate reductase: NQ560_04560.
3. D-Altronate => 2-Dehydro-3-deoxy-D-gluconate. D-Altronate <=> 2-Dehydro-3-deoxy-D-gluconate + H2O (R01540, EC 4.2.1.7). Catalysed by altronate hydrolase: NQ560_04565.
4. 2-Dehydro-3-deoxy-D-gluconate <=> 2-Dehydro-3-deoxy-6-phospho-D-gluconate. ATP + 2-Dehydro-3-deoxy-D-gluconate <=> ADP + 2-Dehydro-3-deoxy-6-phospho-D-gluconate (R01541, EC 2.7.1.45). Catalysed by 2-dehydro-3-deoxygluconokinase: NQ560_05280.
5. 2-Dehydro-3-deoxy-6-phospho-D-gluconate <=> Pyruvate + D-Glyceraldehyde 3-phosphate. Reaction R05605. No gene is listed for this step.

Further reactions:
D-Xylulose <=> D-Xylulose 5-phosphate. ATP + D-Xylulose <=> ADP + D-Xylulose 5-phosphate (R01639, EC 2.7.1.17). Catalysed by xylulokinase: xylB (NQ560_00795).
D-Glucuronate <=> D-Fructuronate (R01482, EC 5.3.1.12). Catalysed by glucuronate isomerase: uxaC.
D-Mannonate <=> 2-Dehydro-3-deoxy-D-gluconate. D-Mannonate <=> 2-Dehydro-3-deoxy-D-gluconate + H2O (R05606, EC 4.2.1.8). Catalysed by mannonate dehydratase: uxuA (NQ560_12460).
3-Dehydro-L-gulonate <=> (4R,5S)-4,5,6-Trihydroxy-2,3-dioxohexanoate. 3-Dehydro-L-gulonate + NAD+ <=> (4R,5S)-4,5,6-Trihydroxy-2,3-dioxohexanoate + NADH + H+ (R02637, EC 1.1.1.130). Catalysed by 3-dehydro-L-gulonate 2-dehydrogenase: yiaK (NQ560_12490).
3-Dehydro-L-gulonate <=> (4R,5S)-4,5,6-Trihydroxy-2,3-dioxohexanoate. 3-Dehydro-L-gulonate + NADP+ <=> (4R,5S)-4,5,6-Trihydroxy-2,3-dioxohexanoate + NADPH + H+ (R02639, EC 1.1.1.130). Catalysed by 3-dehydro-L-gulonate 2-dehydrogenase: yiaK.
D-Ribulose 5-phosphate <=> D-Xylulose 5-phosphate (R01529, EC 5.1.3.1). Catalysed by ribulose-phosphate 3-epimerase: rpe (NQ560_11070).
L-Arabinose <=> L-Ribulose (R01761, EC 5.3.1.4). Catalysed by L-arabinose isomerase: araA (NQ560_02150).
L-Ribulose 5-phosphate <=> D-Xylulose 5-phosphate (R05850, EC 5.1.3.4). Catalysed by L-ribulose-5-phosphate 4-epimerase: NQ560_02160.
